Organism: Halostreptopolyspora alba. Proteins placed by automatic annotation (unreviewed entries).

Sub-pathway: pyridoxal 5'-phosphate from pyridoxine 5'-phosphate
Step 1 of 1: pyridoxal 5'-phosphate synthase (EC 1.4.3.5). Genes: pdxH (EFW17_13975, A0A3N0E818)
  pyridoxine 5'-phosphate + O2 = pyridoxal 5'-phosphate + H2O2 [RHEA:15149]
  pyridoxamine 5'-phosphate + O2 + H2O = pyridoxal 5'-phosphate + H2O2 + NH4(+) [RHEA:15817]

Pathway: pyridoxal 5'-phosphate salvage (cofactor metabolism) in Halostreptopolyspora alba.
